IRF3-mediated induction of type I IFN

Organism: Canis familiaris
Source: Reactome R-CFA-3270619; GO: positive regulation of type I interferon production (GO:0032481)

Inferred computationally, by protein orthology, from the curated human pathway; names of forms and residue numbers follow that pathway's proteins.

References, PMID: 15210742, 16281057, 12133833, 16306936, 22394562

Part of: STING mediated induction of host immune responses

Steps in order:

1. p-T,4S-IRF3 is dimerized
Reaction: 2 phospho-IRF3 {O-phospho-L-serine at 396, O-phospho-L-serine at 398, O-phospho-L-serine at 402, O-phospho-L-serine at 405, O-phospho-L-threonine at 404} -> p-T,4S-IRF3:p-T,4S-IRF3
Compartment: cytosol
Where:
  p-T,4S-IRF3:p-T,4S-IRF3 = complex of 2 phospho-IRF3 {O-phospho-L-serine at 396, O-phospho-L-serine at 398, O-phospho-L-serine at 402, O-phospho-L-serine at 405, O-phospho-L-threonine at 404}
References, PMID: 17526488, 11035028, 17483521
Followed by: step 2

2. Dimerized phospho-IRF3 migrates to the nucleus
Reaction: p-T,4S-IRF3:p-T,4S-IRF3 [cytosol] -> p-T,4S-IRF3:p-T,4S-IRF3 [nucleoplasm]
References, PMID: 12692549
Leads on, in another pathway, to: Beta-catenin enhances association of IRF3 with CBP/p300 (in LRR FLII-interacting protein 1 (LRRFIP1) activates type I IFN production)

Participating genes (1): IRF3